Clusters of the STRING functional association network
Organism: Chara braunii

Phospholipase D family, and Transmembrane protein TMEM64: CBR_g85559, CBR_g47968, CBR_g48023, CBR_g48024, CBR_g54144
Mixed, incl. Alditol phosphate metabolic process, and Lysophospholipid acyltransferase activity: CBR_g32302, CBR_g49884, CBR_g4222, CBR_g18671, CBR_g36912, CBR_g78882, CBR_g84876, CBR_g4012, CBR_g4412, CBR_g4494, CBR_g4751, CBR_g12073, CBR_g16994, CBR_g19539, CBR_g21007, CBR_g26211, CBR_g30419, CBR_g30645, CBR_g32034, CBR_g37410, CBR_g40183, CBR_g40663, CBR_g41365, CBR_g41712, CBR_g46192, CBR_g53541, CBR_g53493, CBR_g55374, CBR_g56910
Mixed, incl. Alditol phosphate metabolic process, and Lysophospholipid acyltransferase activity: CBR_g49884, CBR_g18671, CBR_g36912, CBR_g78882, CBR_g84876, CBR_g4012, CBR_g4412, CBR_g4494, CBR_g4751, CBR_g12073, CBR_g16994, CBR_g19539, CBR_g21007, CBR_g26211, CBR_g30419, CBR_g30645, CBR_g37410, CBR_g40183, CBR_g41365, CBR_g41712, CBR_g46192, CBR_g53493, CBR_g55374, CBR_g56910
Alditol phosphate metabolic process, and Lysophospholipid acyltransferase activity: CBR_g49884, CBR_g18671, CBR_g36912, CBR_g78882, CBR_g4012, CBR_g4412, CBR_g4494, CBR_g4751, CBR_g12073, CBR_g16994, CBR_g19539, CBR_g21007, CBR_g30419, CBR_g40183, CBR_g41365, CBR_g41712, CBR_g46192, CBR_g53493, CBR_g56910
Alditol phosphate metabolic process, and CDP-diacylglycerol metabolic process: CBR_g49884, CBR_g18671, CBR_g36912, CBR_g78882, CBR_g4012, CBR_g4412, CBR_g4494, CBR_g4751, CBR_g19539, CBR_g21007, CBR_g30419, CBR_g40183, CBR_g41712, CBR_g56910
glycerol-3-phosphate O-acyltransferase activity, and Lysophospholipid acyltransferase activity: CBR_g18671, CBR_g78882, CBR_g4494, CBR_g21007, CBR_g40183
Alditol phosphate metabolic process, and (S)-2-hydroxy-acid oxidase activity: CBR_g49884, CBR_g4012, CBR_g4412, CBR_g4751, CBR_g30419
Short-chain carboxylesterase activity, and Serine hydrolase (FSH1): CBR_g50781, CBR_g20172, CBR_g21949, CBR_g44615, CBR_g48436
Mixed, incl. selenocysteinyl-tRNA(Sec) biosynthetic process, and Selenophosphate synthetase: CBR_g32247, CBR_g23814, CBR_g29399, CBR_g29398, CBR_g3762, CBR_g3935, CBR_g6384, CBR_g7973, CBR_g10918, CBR_g17681, CBR_g34590, CBR_g34649
selenocysteinyl-tRNA(Sec) biosynthetic process, and Protein KTI12/L-seryl-tRNA(Sec) kinase: CBR_g32247, CBR_g23814, CBR_g3762, CBR_g10918, CBR_g34590
Domain in homologues of a S. cerevisiae phosphatidylinositol transfer protein (Sec14p), and Bifunctional nuclease domain: CBR_g84, CBR_g32289, AMT1:09, CBR_g38007, CBR_g39624, CBR_g3165, CBR_g3675, CBR_g4074, CBR_g29298, CBR_g31494, CBR_g36387, CBR_g48537, CBR_g52256
Domain in homologues of a S. cerevisiae phosphatidylinositol transfer protein (Sec14p): CBR_g38007, CBR_g39624, CBR_g4074, CBR_g29298, CBR_g31494, CBR_g36387
Bifunctional nuclease domain, and Protein phosphatase PTC7 homolog: CBR_g32289, AMT1:09, CBR_g3165, CBR_g3675, CBR_g48537, CBR_g52256
ATPase-coupled cation transmembrane transporter activity, and ATP biosynthetic process: CBR_g87784, CBR_g5653, CBR_g8589, ACA11b, CBR_g15960, CBR_g20375, CBR_g23230, CBR_g38036, CBR_g38932, CBR_g41539, CBR_g51987, CBR_g54947, CBR_g54948, CBR_g54952, AHA9, CBR_g724, CBR_g1070, CBR_g3526, CBR_g3901, CBR_g4476, CBR_g4601, AHA4, CBR_g8841, ECA1, CBR_g12311, CBR_g17944, CBR_g19326, CBR_g19453, CBR_g19684, CBR_g20991, CBR_g20327, CBR_g22873, CBR_g23036, CBR_g24138, CBR_g26262, CBR_g26471, AHA2, CBR_g30035, CBR_g30634, CBR_g32458, CBR_g32485, CBR_g32480, CBR_g36295, CBR_g37757, CBR_g37763, CBR_g39245, CBR_g40176, ACA4, CBR_g41297, CBR_g41757, CBR_g41723, CBR_g46903, CBR_g46889, CBR_g48556, CBR_g48799, CBR_g64125
Proton-transporting two-sector ATPase complex, and Pyrophosphate hydrolysis: CBR_g87784, CBR_g5653, CBR_g8589, ACA11b, CBR_g15960, CBR_g20375, CBR_g23230, CBR_g38036, CBR_g38932, CBR_g41539, CBR_g51987, CBR_g54948, AHA9, CBR_g724, CBR_g1070, CBR_g3526, CBR_g3901, CBR_g4476, CBR_g4601, AHA4, ECA1, CBR_g12311, CBR_g17944, CBR_g19326, CBR_g19453, CBR_g19684, CBR_g20991, CBR_g20327, CBR_g22873, CBR_g23036, CBR_g24138, CBR_g26262, CBR_g26471, AHA2, CBR_g30035, CBR_g30634, CBR_g32458, CBR_g36295, CBR_g39245, CBR_g40176, CBR_g41297, CBR_g41757, CBR_g41723, CBR_g46903, CBR_g48556, CBR_g48799, CBR_g64125
Proton-transporting two-sector ATPase complex, and Pyrophosphate hydrolysis: CBR_g87784, CBR_g5653, CBR_g8589, CBR_g15960, CBR_g20375, CBR_g38036, CBR_g38932, CBR_g41539, CBR_g51987, AHA9, CBR_g724, CBR_g1070, CBR_g3526, CBR_g3901, CBR_g4476, CBR_g4601, AHA4, CBR_g12311, CBR_g17944, CBR_g19326, CBR_g19453, CBR_g20991, CBR_g20327, CBR_g22873, CBR_g23036, CBR_g24138, CBR_g26262, CBR_g26471, AHA2, CBR_g30035, CBR_g30634, CBR_g32458, CBR_g36295, CBR_g39245, CBR_g40176, CBR_g41297, CBR_g41757, CBR_g41723, CBR_g46903, CBR_g48556, CBR_g48799, CBR_g64125
Insulin receptor recycling: CBR_g8589, CBR_g15960, CBR_g20375, CBR_g38932, CBR_g51987, CBR_g724, CBR_g3526, CBR_g4601, CBR_g12311, CBR_g20991, CBR_g22873, CBR_g23036, CBR_g26471, CBR_g41297, CBR_g41757, CBR_g46903, CBR_g48556, CBR_g48799
Proton-transporting V-type ATPase complex: CBR_g8589, CBR_g20375, CBR_g38932, CBR_g724, CBR_g3526, CBR_g26471, CBR_g41757, CBR_g46903, CBR_g48556, CBR_g48799
Proton-transporting V-type ATPase complex: CBR_g8589, CBR_g38932, CBR_g46903, CBR_g48556, CBR_g48799
ATP biosynthetic process, and Pyrophosphate hydrolysis: CBR_g87784, CBR_g5653, CBR_g41539, CBR_g1070, CBR_g3901, CBR_g4476, AHA4, CBR_g17944, CBR_g19453, CBR_g20327, CBR_g24138, CBR_g26262, AHA2, CBR_g30035, CBR_g30634, CBR_g32458, CBR_g39245, CBR_g40176, CBR_g41723, CBR_g64125
Proton-transporting ATP synthase complex, catalytic core F(1), and Pyrophosphate hydrolysis: CBR_g87784, CBR_g5653, CBR_g41539, CBR_g1070, CBR_g3901, CBR_g4476, CBR_g17944, CBR_g20327, CBR_g24138, AHA2, CBR_g30634, CBR_g32458, CBR_g39245, CBR_g41723, CBR_g64125
Proton-transporting ATP synthase complex, catalytic core F(1), and Histone H3-methyl-lysine-4 demethylase activity: CBR_g87784, CBR_g41539, CBR_g1070, CBR_g4476, CBR_g17944, CBR_g20327, CBR_g30634, CBR_g32458, CBR_g39245, CBR_g41723
Proton-transporting ATP synthase complex, catalytic core F(1): CBR_g87784, CBR_g41539, CBR_g4476, CBR_g32458, CBR_g41723
P-type calcium transporter activity: CBR_g54947, CBR_g54952, CBR_g32485, CBR_g32480, ACA4, CBR_g46889
ATPase-coupled intramembrane lipid transporter activity, and CDC50/LEM3 family: CBR_g80039, CBR_g6606, CBR_g12615, ATA1, CBR_g21059, CBR_g26340, CBR_g26338, CBR_g29777, CBR_g34949, CBR_g40147, CBR_g48129
ATPase-coupled intramembrane lipid transporter activity, and CDC50/LEM3 family: CBR_g80039, ATA1, CBR_g21059, CBR_g34949, CBR_g40147
Mixed, incl. Zinc ion transport, and Heavy-metal-associated domain: CBR_g164, CBR_g38499, CBR_g18572, CBR_g19257, CBR_g20392, CBR_g960, CBR_g6365, CBR_g7955, CBR_g8368, CBR_g8910, CBR_g11222, CBR_g12597, CBR_g20320, CBR_g23093, CBR_g23299, CBR_g29490, CBR_g35021, ATA3, CBR_g37759, CBR_g37792, CBR_g40360, CBR_g41425, CBR_g48191, CBR_g56846
Heavy metal-associated domain, HMA, and Ion transport by P-type ATPases: CBR_g38499, CBR_g18572, CBR_g19257, CBR_g20392, CBR_g960, CBR_g6365, CBR_g7955, CBR_g8368, CBR_g11222, CBR_g20320, CBR_g23299, CBR_g29490, ATA3, CBR_g37759, CBR_g40360, CBR_g41425, CBR_g48191
Mixed, incl. Heavy-metal-associated domain, and Antimicrobial peptides: CBR_g38499, CBR_g18572, CBR_g19257, CBR_g20392, CBR_g960, CBR_g8368, CBR_g11222, CBR_g20320, CBR_g23299, CBR_g40360, CBR_g41425, CBR_g48191
Heavy-metal-associated domain, and Antimicrobial peptides: CBR_g38499, CBR_g20392, CBR_g8368, CBR_g23299, CBR_g41425, CBR_g48191
Cation efflux family, and Zinc/iron permease: CBR_g164, CBR_g8910, CBR_g12597, CBR_g23093, CBR_g37792, CBR_g56846
Cation/H+ exchanger, and Chloride channel, core: CBR_g12533, CBR_g26147, CBR_g31696, CLCc, CLCf, CBR_g36953, CBR_g39586, CBR_g48299, CBR_g49477, CBR_g49464, CLCd, CBR_g3566, CBR_g3563, CBR_g8371, CLCe-NT, CLCe-CT, CBR_g18697, HKT1.1, CBR_g19850, CBR_g22982, HKT1.2, CBR_g29538, CBR_g29741, CBR_g31051, CBR_g31835, HKT1.3, CBR_g32072, CBR_g32447, CBR_g32449, CBR_g36243, CBR_g41302, CBR_g48426, CBR_g54038, CBR_g54785
Cation/H+ exchanger, and Chloride channel, core: CBR_g12533, CBR_g31696, CLCc, CLCf, CBR_g39586, CBR_g49477, CBR_g49464, CLCd, CBR_g3566, CBR_g3563, CBR_g8371, CLCe-NT, CLCe-CT, CBR_g18697, CBR_g19850, CBR_g29741, CBR_g31051, CBR_g31835, CBR_g32447, CBR_g32449, CBR_g36243, CBR_g48426, CBR_g54038, CBR_g54785
Sodium/solute symporter superfamily, and Nodulin homeobox protein: CBR_g12533, CBR_g39586, CBR_g49464, CBR_g19850, CBR_g31051, CBR_g31835, CBR_g32447, CBR_g32449, CBR_g48426, CBR_g54038
Sodium/solute symporter superfamily: CBR_g39586, CBR_g49464, CBR_g31835, CBR_g32449, CBR_g48426
Chloride channel, core, and Potassium:proton antiporter activity: CLCc, CLCf, CBR_g49477, CLCd, CBR_g8371, CLCe-NT, CLCe-CT, CBR_g18697, CBR_g29741, CBR_g54785
Potassium:proton antiporter activity, and Chloride channel, core: CBR_g8371, CLCe-NT, CLCe-CT, CBR_g18697, CBR_g54785
Serine O-acyltransferase activity, and Cation transporter: CBR_g26147, CBR_g48299, CBR_g22982, HKT1.3, CBR_g32072, CBR_g41302
Sodium ion transport, and Insertion of tail-anchored proteins into the endoplasmic reticulum membrane: CBR_g38539, CBR_g18585, CBR_g19203, CBR_g22437, CBR_g28511, CBR_g88565, CBR_g19487, CBR_g19921, CBR_g24022, CBR_g29562, CBR_g29563, CBR_g37505, CBR_g39138, CBR_g40121, CBR_g40690, CBR_g45377, CBR_g49532, CBR_g52628, CBR_g53941
Insertion of tail-anchored proteins into the endoplasmic reticulum membrane, and Digestion of dietary lipid: CBR_g28511, CBR_g88565, CBR_g19487, CBR_g19921, CBR_g24022, CBR_g29562, CBR_g29563, CBR_g39138, CBR_g49532, CBR_g52628, CBR_g53941
